Pathway: Vitamin B6 metabolism - Helicobacter pylori 26695
KEGG pathway heo00750
Organism: Helicobacter pylori 26695 (Prokaryotes > Bacteria > Campylobacterota > Helicobacter)
Genes are placed on KEGG's reference pathway by orthology. The organism may not use every step.
Class: Metabolism > Metabolism of cofactors and vitamins

## Reactions
  O-Phospho-4-hydroxy-L-threonine => 2-Amino-3-oxo-4-phosphonooxybutyrate. O-Phospho-4-hydroxy-L-threonine + NAD+ <=> 2-Amino-3-oxo-4-phosphonooxybutyrate + NADH + H+ (R05681, EC 1.1.1.262). Catalysed by 4-hydroxythreonine-4-phosphate dehydrogenase: pdxA (C694_08200).
  2-Amino-3-oxo-4-phosphonooxybutyrate => 3-Amino-2-oxopropyl phosphate. 2-Amino-3-oxo-4-phosphonooxybutyrate <=> 3-Amino-2-oxopropyl phosphate + CO2 (R07406, EC 1.1.1.262). Catalysed by 4-hydroxythreonine-4-phosphate dehydrogenase: pdxA.
  3-Amino-2-oxopropyl phosphate => Pyridoxine phosphate. 3-Amino-2-oxopropyl phosphate + 1-Deoxy-D-xylulose 5-phosphate <=> Pyridoxine phosphate + Orthophosphate + 2 H2O (R05838, EC 2.6.99.2). Catalysed by pyridoxine 5-phosphate synthase: C694_08195.
  O-Phospho-4-hydroxy-L-threonine => 4-Hydroxy-L-threonine. O-Phospho-4-hydroxy-L-threonine + H2O <=> 4-Hydroxy-L-threonine + Orthophosphate (R05086, EC 4.2.3.1). Catalysed by threonine synthase: C694_00480.
